N-acetylmuramate degradation in Bythopirellula goksoeyrii

Class: Amino-sugar metabolism. Proteins placed by automatic annotation (unreviewed entries).

Member: N-acetylmuramic acid 6-phosphate etherase (EC 4.2.1.126). Genes: murQ (Pr1d_45090, A0A5B9QDX9)
  N-acetyl-D-muramate 6-phosphate + H2O = N-acetyl-D-glucosamine 6-phosphate + (R)-lactate [RHEA:26410]
